Pentose and glucuronate interconversions - Jeotgalibacillus malaysiensis
KEGG pathway jeo00040
Organism: Jeotgalibacillus malaysiensis (Prokaryotes > Bacteria > Bacilli > Jeotgalibacillus)
Projected from a reference pathway through KEGG orthologs, so not all of it need apply to this organism.
Class: Metabolism > Carbohydrate metabolism

Reactions
  UDP-glucose <=> UDP-glucuronate. UDP-glucose + H2O + 2 NAD+ <=> UDP-glucuronate + 2 NADH + 2 H+ (R00286, EC 1.1.1.22). Catalysed by UDPglucose 6-dehydrogenase: JMA_33780.
  D-Xylulose <=> D-Xylulose 5-phosphate. ATP + D-Xylulose <=> ADP + D-Xylulose 5-phosphate (R01639, EC 2.7.1.17). Catalysed by xylulokinase: JMA_28000.
  D-Glucose 1-phosphate => UDP-glucose. UTP + D-Glucose 1-phosphate <=> Diphosphate + UDP-glucose (R00289, EC 2.7.7.9). Catalysed by UTP--glucose-1-phosphate uridylyltransferase: JMA_28930, JMA_34010.
  D-Xylose <=> D-Xylulose (R01432, EC 5.3.1.5). Catalysed by xylose isomerase: JMA_28010.
  4-Deoxy-L-threo-hex-4-enopyranuronate <=> 5-Dehydro-4-deoxy-D-glucuronate (R13196, EC 4.2.99.25). Catalysed by unsaturated pyranuronate lyase: JMA_29120.
  D-Ribulose 5-phosphate <=> D-Xylulose 5-phosphate (R01529, EC 5.1.3.1). Catalysed by ribulose-phosphate 3-epimerase: JMA_16370.
